Pathway: Amino sugar and nucleotide sugar metabolism - Candidatus Vallotiella adelgis
KEGG pathway vcv00520
Organism: Candidatus Vallotiella adelgis (Prokaryotes > Bacteria > Betaproteobacteria > Vallotiella)
Projected from a reference pathway through KEGG orthologs, so not all of it need apply to this organism.
Class: Metabolism > Glycan biosynthesis and metabolism

UDP-MurNAc biosynthesis, Fru-6P => UDP-MurNAc (module M00995, complete in this genome)
Step 1: D-Fructose 6-phosphate => D-Glucosamine 6-phosphate. L-Glutamine + D-Fructose 6-phosphate <=> L-Glutamate + D-Glucosamine 6-phosphate (R00768, EC 2.6.1.16). Catalysed by glutamine---fructose-6-phosphate transaminase (isomerizing): glmS (GJV44_00034).
Step 2: D-Glucosamine 6-phosphate <=> alpha-D-Glucosamine 1-phosphate. alpha-D-Glucosamine 1-phosphate <=> D-Glucosamine 6-phosphate (R02060, EC 5.4.2.10). Catalysed by phosphoglucosamine mutase: glmM (GJV44_00242).
Step 3: alpha-D-Glucosamine 1-phosphate => N-Acetyl-alpha-D-glucosamine 1-phosphate. Acetyl-CoA + alpha-D-Glucosamine 1-phosphate <=> CoA + N-Acetyl-alpha-D-glucosamine 1-phosphate (R05332, EC 2.3.1.157). Catalysed by bifunctional UDP-N-acetylglucosamine pyrophosphorylase / glucosamine-1-phosphate N-acetyltransferase: glmU (GJV44_00033).
Step 4: N-Acetyl-alpha-D-glucosamine 1-phosphate => UDP-N-acetyl-alpha-D-glucosamine. UTP + N-Acetyl-alpha-D-glucosamine 1-phosphate <=> Diphosphate + UDP-N-acetyl-alpha-D-glucosamine (R00416, EC 2.7.7.23). Catalysed by bifunctional UDP-N-acetylglucosamine pyrophosphorylase / glucosamine-1-phosphate N-acetyltransferase: glmU.
Step 5: UDP-N-acetyl-alpha-D-glucosamine => UDP-N-acetyl-3-(1-carboxyvinyl)-D-glucosamine. Phosphoenolpyruvate + UDP-N-acetyl-alpha-D-glucosamine <=> UDP-N-acetyl-3-(1-carboxyvinyl)-D-glucosamine + Orthophosphate (R00660, EC 2.5.1.7). Catalysed by UDP-N-acetylglucosamine 1-carboxyvinyltransferase: murA (GJV44_00517).
Step 6: UDP-N-acetyl-3-(1-carboxyvinyl)-D-glucosamine => UDP-N-acetylmuramate. UDP-N-acetylmuramate + NAD+ <=> UDP-N-acetyl-3-(1-carboxyvinyl)-D-glucosamine + NADH + H+ (R03191, EC 1.3.1.98). Catalysed by UDP-N-acetylmuramate dehydrogenase: murB (GJV44_00393). Alternatively: UDP-N-acetylmuramate + NADP+ <=> UDP-N-acetyl-3-(1-carboxyvinyl)-D-glucosamine + NADPH + H+ (R03192, EC 1.3.1.98). Catalysed by UDP-N-acetylmuramate dehydrogenase: murB.

UDP-Glc biosynthesis, Glc => UDP-Glc (module M00549, complete in this genome)
Step 1: alpha-D-Glucose => alpha-D-Glucose 6-phosphate. ATP + alpha-D-Glucose <=> ADP + alpha-D-Glucose 6-phosphate (R01786, EC 2.7.1.2). Catalysed by glucokinase: glk (GJV44_00699).
Step 2: alpha-D-Glucose 6-phosphate <=> D-Glucose 1-phosphate. D-Glucose 1-phosphate <=> alpha-D-Glucose 6-phosphate (R00959, EC 5.4.2.2). Catalysed by phosphomannomutase / phosphoglucomutase: algC (GJV44_00714).
Step 3: D-Glucose 1-phosphate <=> UDP-glucose. UTP + D-Glucose 1-phosphate <=> Diphosphate + UDP-glucose (R00289, EC 2.7.7.9). Catalysed by UTP--glucose-1-phosphate uridylyltransferase: gtaB (GJV44_00235).

UDP-Galf biosynthesis, UDP-Glc => UDP-Galf (module M01004, complete in this genome)
Step 1: UDP-glucose <=> UDP-alpha-D-galactose (R00291, EC 5.1.3.2). Catalysed by UDP-glucose 4-epimerase: lnpD (GJV44_00716).
Step 2: UDP-alpha-D-galactose <=> UDP-alpha-D-galactofuranose (R00505, EC 5.4.99.9). Catalysed by UDP-galactopyranose mutase: rfbD (GJV44_00256).

Further reactions
- UDP-glucose => UDP-glucuronate. UDP-glucose + H2O + 2 NAD+ <=> UDP-glucuronate + 2 NADH + 2 H+ (R00286, EC 1.1.1.22). Catalysed by UDPglucose 6-dehydrogenase: rkpK (GJV44_00308).
- D-Mannose 6-phosphate <=> D-Mannose 1-phosphate (R01818, EC 5.4.2.8). Catalysed by phosphomannomutase / phosphoglucomutase: algC.
- alpha-D-Glucose 6-phosphate <=> beta-D-Fructose 6-phosphate (R02740, EC 5.3.1.9). Catalysed by glucose-6-phosphate isomerase: pgi (GJV44_00535).
- alpha-D-Glucose 6-phosphate <=> D-Fructose 6-phosphate (R13199, EC 5.3.1.9). Catalysed by glucose-6-phosphate isomerase: pgi.
- UDP-L-arabinose <=> UDP-L-arabinofuranose (R09009, EC 5.4.99.9). Catalysed by UDP-galactopyranose mutase: rfbD.

Other genes on the map
- arnC (GJV44_00150): Undecaprenyl-phosphate 4-deoxy-4-formamido-L-arabinose transferase [K10012; EC 2.4.2.53]
- arnD (GJV44_00153): putative 4-deoxy-4-formamido-L-arabinose-phosphoundecaprenol deformylase ArnD [K13014; EC 3.5.1.-]
- ascD (GJV44_00363): CDP-6-deoxy-L-threo-D-glycero-4-hexulose-3-dehydrase reductase [K00523; EC 1.17.1.1]

Modules complete in this genome
- UDP-Glc biosynthesis, Glc => UDP-Glc (M00549)
- UDP-GlcNAc biosynthesis, prokaryotes, Fru-6P => UDP-GlcNAc (M00909)
- UDP-MurNAc biosynthesis, Fru-6P => UDP-MurNAc (M00995)
- UDP-Galf biosynthesis, UDP-Glc => UDP-Galf (M01004)
